Pathway: Glycerolipid metabolism - Caldicellulosiruptor saccharolyticus
KEGG pathway csc00561
Organism: Caldicellulosiruptor saccharolyticus (Prokaryotes > Bacteria > other Bacillota > Caldicellulosiruptor)
The steps and any description are KEGG's general ones. This genome's genes are matched to them by orthology.
Class: Metabolism > Lipid metabolism

[Reactions]
- 1-Acyl-sn-glycerol 3-phosphate => Phosphatidate. Phosphatidate + CoA <=> 1-Acyl-sn-glycerol 3-phosphate + Acyl-CoA (R02241, EC 2.3.1.51). Catalysed by 1-acyl-sn-glycerol-3-phosphate acyltransferase: Csac_1890.
- Acyl phosphate + sn-Glycerol 3-phosphate => 1-Acyl-sn-glycerol 3-phosphate. Acyl phosphate + sn-Glycerol 3-phosphate <=> 1-Acyl-sn-glycerol 3-phosphate + Orthophosphate (R12241, EC 2.3.1.275). Catalysed by acyl phosphate:glycerol-3-phosphate acyltransferase: Csac_0901, Csac_2427, Csac_1246.
- 1,2-Diacyl-sn-glycerol => Phosphatidate. ATP + 1,2-Diacyl-sn-glycerol <=> ADP + Phosphatidate (R02240, EC 2.7.1.107). Catalysed by diacylglycerol kinase (ATP): Csac_1840.
- 1,2-Diacyl-sn-glycerol => 3-D-Glucosyl-1,2-diacylglycerol. UDP-glucose + 1,2-Diacyl-sn-glycerol <=> UDP + 3-D-Glucosyl-1,2-diacylglycerol (R02689, EC 2.4.1.315). Catalysed by processive 1,2-diacylglycerol beta-glucosyltransferase: Csac_2337.
- 3-D-Glucosyl-1,2-diacylglycerol => Diglucosyldiacylglycerol. 3-D-Glucosyl-1,2-diacylglycerol + UDP-glucose <=> Diglucosyldiacylglycerol + UDP (R04377, EC 2.4.1.315). Catalysed by processive 1,2-diacylglycerol beta-glucosyltransferase: Csac_2337.
- Digalactosyl-diacylglycerol => 1,2-Diacyl-3-beta-D-galactosyl-sn-glycerol. Digalactosyl-diacylglycerol + H2O <=> 1,2-Diacyl-3-beta-D-galactosyl-sn-glycerol + D-Galactose (R04470, EC 3.2.1.22). Catalysed by alpha-galactosidase: Csac_1562; alpha-galactosidase: Csac_1118.
- D-Glycerate => 2-Phospho-D-glycerate. D-Glycerate + ATP <=> 2-Phospho-D-glycerate + ADP (R08572, EC 2.7.1.165). Catalysed by glycerate 2-kinase: Csac_1341.
- Acyl-[acyl-carrier protein] => Acyl phosphate. Acyl-[acyl-carrier protein] + Orthophosphate <=> Acyl phosphate + Acyl-carrier protein (R12240, EC 2.3.1.274). Catalysed by phosphate acyltransferase: Csac_1602.
